A KEGG organism pathway
Organism: Henckelia pumila (Eukaryotes > Plants > Eudicots > African violet family)
Derived from the reference map by orthology, which does not show that the pathway is active here.
Only part of this genome's gene assignments is listed here.

Genes:
  140883159: alpha-N-acetylglucosaminidase [K01205; EC 3.2.1.50]
  140886944: cathepsin H [K01366; EC 3.4.22.16]
  140891073: vacuolar-processing enzyme alpha-isozyme-like [K01369; EC 3.4.22.34]
  140893626: probable cysteine protease RD19B [K01373; EC 3.4.22.41]
  140881888: N4-(beta-N-acetylglucosaminyl)-L-asparaginase [K01444; EC 3.5.1.26]
  140863099: V-type H+-transporting ATPase subunit H [K02144]
  140876232: V-type proton ATPase catalytic subunit A-like [K02145; EC 7.1.2.2]
  140881304: V-type H+-transporting ATPase subunit d [K02146]
  140886282: V-type proton ATPase subunit B2 isoform X1 [K02147]
  140880868: V-type H+-transporting ATPase subunit C [K02148]
  140882490: V-type proton ATPase subunit E-like [K02150]
  140892410: V-type proton ATPase subunit E-like [K02150]
  140864316: V-type proton ATPase subunit G 1-like [K02152]
  140875434: V-type H+-transporting ATPase subunit e [K02153]
  140881919: serine/threonine-protein kinase TOR [K07203; EC 2.7.11.1]
  140877140: regulatory associated protein of mTOR [K07204]
  140891267: ras-related protein Rab7-like [K07897; EC 3.6.5.2]
  140873008: target of rapamycin complex subunit LST8 [K08266]
  140872992: putative vesicle-associated membrane protein 726 [K08515]
  140877715: telomere length regulation protein [K11137]
  140879979: AP-2 complex subunit alpha [K11824]
  140863159: AP-2 complex subunit mu-1 [K11826]
  140865554: AP-2 complex subunit sigma [K11827]
  140891138: cystinosin [K12386]
  140865766: AP-1 complex subunit gamma-2-like [K12391]
  140873599: AP-1 complex subunit beta-1 [K12392]
  140880152: AP-1 complex subunit mu [K12393]
  140864617: AP-1 complex subunit sigma 1/2 [K12394]
  140881792: AP-3 complex subunit delta [K12396]
  140861119: AP-3 complex subunit beta [K12397]
  140864142: AP-3 complex subunit sigma [K12399]
  140887267: AP-4 complex subunit mu-1 [K12402]
  140886616: AP-4 complex subunit sigma-1 [K12403]
  140886865: solute carrier family 36 (proton-coupled amino acid transporter) [K14209]
  140864600: vacuolar protein sorting-associated protein 29 [K18467]
  140863502: AP-5 complex subunit zeta-1 [K19025]
  140875968: zinc finger FYVE domain-containing protein 26 [K19027]
  140873582: vacuolar protein sorting-associated protein 11 [K20179]
  140879210: vacuolar protein sorting-associated protein 16 [K20180]
  140862961: vacuolar protein sorting-associated protein 18 [K20181]
  140894450: vacuolar protein sorting-associated protein 33A [K20182]
  140863732: Vam6/Vps39-like protein vacuolar protein sorting-associated protein 39 [K20183]
  140880290: vacuolar protein sorting-associated protein 41 [K20184]
  140883335: biogenesis of lysosome-related organelles complex 1 subunit 1 [K20185]
  140892608: KxDL motif-containing protein 1 [K20818]
  140863371: metal transporter Nramp3.2 [K21398]
  140894593: phosphatidylinositol 3,5-bisphosphate 5-phosphatase [K22913; EC 3.1.3.-]

The pathway described above: Lysosome - Henckelia pumila
KEGG pathway hpum04142
Class: Cellular Processes > Transport and catabolism
